Purine salvage in Caldalkalibacillus thermarum TA2.A1

Genome GCF_019856495.1 (Bacilli); 3 of 5 orthologous groups present.

- XapA, Purine nucleoside phosphorylase (COG0005; EC 2.4.2.1): HUR95_RS12745 (WP_007505248.1, 275 aa), HUR95_RS12750 (WP_007505246.1, 270 aa)
- Apt, Adenine/guanine phosphoribosyltransferases (COG0503; EC 2.4.2.7): HUR95_RS02760 (WP_007506040.1, 274 aa), HUR95_RS14695 (WP_007506368.1, 171 aa)
- HptA, Hypoxanthine-guanine phosphoribosyltransferase (COG0634; EC 2.4.2.8): HUR95_RS02875 (WP_007506064.1, 180 aa)
Not found in this genome: DeoD (COG0813), Hpt1 (COG2236)
